Sulfurihydrogenibium azorense Az-Fu1

Carbohydrate-active enzymes of this genome, by CAZy family (locus or protein name [GenBank protein]).
Taxonomy ID: 204536
Lineage: cellular organisms; Bacteria; Pseudomonadati; Aquificota; Aquificia; Aquificales; Hydrogenothermaceae; Sulfurihydrogenibium; Sulfurihydrogenibium azorense
Glycoside Hydrolases (GH) in 10 proteins; GlycosylTransferases (GT) in 32 proteins; Carbohydrate Esterases (CE) in 2 proteins; Carbohydrate-Binding Modules (CBM) in 1 proteins

GH8 (1): SULAZ_1375 [ACN98761.1]
GH15 (1): SULAZ_0543 [ACN99512.1]
GH23 (3): SULAZ_1641 [ACN98243.1]; SULAZ_0900 [ACN99338.1]; SULAZ_1438 [ACN99675.1]
GH23+CBM50 (1): SULAZ_1370 [ACN99672.1]
GH57 (3): SULAZ_1015 [ACN98313.1]; SULAZ_0066 [ACN98567.1]; SULAZ_1014 [ACN99252.1]
GH166+CE21 (1): SULAZ_0916 [ACN98302.1]
GT2 (9): SULAZ_0926 [ACN99483.1]; SULAZ_1215 [ACN98775.1]; SULAZ_0943 [ACN98910.1]; SULAZ_1001 [ACN99438.1]; SULAZ_1378 (CelA) [ACN99496.1]; SULAZ_0172 [ACN99760.1]; SULAZ_1209 [ACN99767.1]; SULAZ_0999 [ACN98613.1]; SULAZ_1210 [ACN99153.1]
GT2+GT2+GT2 (1): SULAZ_1212 [ACN98455.1]
GT4 (9): SULAZ_1153 [ACN98924.1]; SULAZ_0980 [ACN98602.1]; SULAZ_0354 [ACN98753.1]; SULAZ_1002 [ACN98952.1]; SULAZ_0914 [ACN99405.1]; SULAZ_0352 [ACN99508.1]; SULAZ_0998 [ACN99571.1]; SULAZ_1274 [ACN99749.1]; SULAZ_1277 [ACN98631.1]
GT5 (1): SULAZ_1598 [ACN99541.1]
GT9 (2): SULAZ_0301 [ACN99555.1]; SULAZ_1301 (fragment) [ACN98715.1]
GT19 (1): SULAZ_0885 (LpxB) [ACN98888.1]
GT28 (1): SULAZ_1391 (MurG) [ACN98399.1]
GT30 (1): SULAZ_0601 [ACN99582.1]
GT51 (1): SULAZ_0853 [ACN99468.1]
GT83 (1): SULAZ_0550 [ACN99003.1]
GT117 (1): SULAZ_1004 [ACN98995.1]
GT119 (2): SULAZ_1619 (MrdB) [ACN99773.1]; SULAZ_1390 [ACN99217.1]
GT121 (1): SULAZ_1083 [ACN99154.1]
GTnc (1): SULAZ_0188 [ACN98792.1]
CE11 (1): SULAZ_0126 (LpxC) [ACN98782.1]